Cellulose degradation in Verticillium nonalfalfae

Class: Glycan metabolism. Proteins placed by automatic annotation (unreviewed entries).

Other members. Genes: D7B24_002273 (A0A3M9XYY2), D7B24_008766 (A0A3M9Y581), D7B24_009308 (A0A3M9Y610), D7B24_006445 (A0A3M9Y965), D7B24_005505 (A0A3M9YBG4), D7B24_005230 (A0A3M9YD32), D7B24_006808 (A0A3M9YJJ9), D7B24_000705 (A0A3M9YKA3), D7B24_007465 (A0A3M9YKR2), D7B24_005087 (A0A3M9YN32)
